Organism: Leifsonia aquatica. Proteins placed by automatic annotation (unreviewed entries).

Sub-pathway: D-alanine from L-alanine
Step 1 of 1: alanine racemase (EC 5.1.1.1). Genes: FHX33_003390 (A0A7W4UYL3), FHX33_003879 (A0A7W4YL36)
  L-alanine = D-alanine [RHEA:20249]

Pathway: D-alanine biosynthesis (amino-acid biosynthesis) in Leifsonia aquatica.
